A KEGG organism pathway
Organism: Rhizobium binxianense (Prokaryotes > Bacteria > Alphaproteobacteria > Rhizobium)
The steps and any description are KEGG's general ones. This genome's genes are matched to them by orthology.

## Genes
- htpG (PO860_18165): (GenBank) molecular chaperone HtpG [K04079]
- PO860_13855: tRNA-Ile [K14230]
- PO860_16315: tRNA-Met [K14230]
- PO860_16530: tRNA-Met [K14230]
- PO860_18255: tRNA-Met [K14230]
- PO860_20595: tRNA-Met [K14230]
- dnaK (PO860_21055): (GenBank) molecular chaperone DnaK [K04043]
- groL (PO860_02405): (GenBank) chaperonin GroEL [K04077; EC 5.6.1.7]
- groL (PO860_04300): (GenBank) chaperonin GroEL [K04077; EC 5.6.1.7]
- groL (PO860_04545): (GenBank) chaperonin GroEL [K04077; EC 5.6.1.7]
- PO860_18565: gamma-glutamylcyclotransferase [K07232; EC 4.3.2.7]

The pathway described above: Integrated stress response (ISR) signaling pathway - Rhizobium binxianense
KEGG pathway rbin04156
Class: Cellular Processes > Cell growth and death
